Organism: Fragaria vesca
Source: MapMan bin assignment (PLAZA 5.0)

Structure (56):
FvH4_7g24360 FvH4_3g35220 FvH4_3g35181 FvH4_5g25420 FvH4_3g29362 FvH4_7g20750 FvH4_6g14320 FvH4_6g04950 FvH4_3g35491 FvH4_3g08401 FvH4_5g08751 FvH4_1g12030 FvH4_3g35371 FvH4_3g28431 FvH4_4g16370 FvH4_3g39201 FvH4_7g20780 FvH4_6g43231 FvH4_7g09020 FvH4_3g41371 FvH4_3g41610 FvH4_3g43404 FvH4_2g24430 FvH4_3g35390 FvH4_3g35380
FvH4_5g36680 FvH4_3g35330 FvH4_3g34560 FvH4_5g04120 FvH4_7g09410 FvH4_3g35440 FvH4_3g35121 FvH4_1g10340 FvH4_6g11530 FvH4_3g41380 FvH4_1g28601 FvH4_3g35183 FvH4_4g37280 FvH4_3g21650 FvH4_6g14140 FvH4_1g20270 FvH4_3g02940 FvH4_2g22780 FvH4_6g14330 FvH4_5g38881 FvH4_3g05880 FvH4_2g24440 FvH4_1g04010 FvH4_6g06430 FvH4_3g35180
FvH4_3g40690 FvH4_1g29790 FvH4_6g02630 FvH4_3g30460 FvH4_7g18420 FvH4_2g39151

Histone chaperone activities (38):
FvH4_6g24290, FvH4_6g33650, FvH4_4g08240, FvH4_1g14490, FvH4_1g07740, FvH4_6g48871, FvH4_6g30051, FvH4_6g49210, FvH4_6g00081, FvH4_5g15130, FvH4_3g06070, FvH4_7g08380, FvH4_2g32980, FvH4_1g07500, FvH4_6g30063, FvH4_6g33640, FvH4_5g10060, FvH4_1g19730, FvH4_2g32990, FvH4_2g33010, FvH4_6g47360, FvH4_2g35140, FvH4_7g01610, FvH4_6g08280, FvH4_4g26330,
FvH4_5g31310, FvH4_1g24150, FvH4_5g10050, FvH4_3g35820, FvH4_6g33710, FvH4_3g24580, FvH4_2g27830, FvH4_4g31040, FvH4_2g01180, FvH4_7g30720, FvH4_6g00310, FvH4_6g33340, FvH4_6g30060

Post-translational histone modification (167):
FvH4_1g00050, FvH4_1g04220, FvH4_1g05050, FvH4_1g05280, FvH4_1g06990, FvH4_1g08141, FvH4_1g11860, FvH4_1g11900, FvH4_1g11970, FvH4_1g14350, FvH4_1g16260, FvH4_1g16800, FvH4_1g16940, FvH4_1g17590, FvH4_1g17790, FvH4_1g18760, FvH4_1g22790, FvH4_1g24041, FvH4_1g24510, FvH4_1g24990, FvH4_1g25790, FvH4_1g25880, FvH4_1g26770, FvH4_1g28050, FvH4_1g28110,
FvH4_1g30000, FvH4_2g02250, FvH4_2g03730, FvH4_2g03790, FvH4_2g09891, FvH4_2g10510, FvH4_2g10790, FvH4_2g15320, FvH4_2g17240, FvH4_2g18860, FvH4_2g20650, FvH4_2g21290, FvH4_2g21510, FvH4_2g22360, FvH4_2g22400, FvH4_2g23101, FvH4_2g23370, FvH4_2g26270, FvH4_2g26280, FvH4_2g27840, FvH4_2g27880, FvH4_2g31280, FvH4_2g31281, FvH4_2g32010, FvH4_2g33540,
FvH4_2g33880, FvH4_2g35180, FvH4_2g35440, FvH4_2g35880, FvH4_2g37680, FvH4_2g39110, FvH4_2g40250, FvH4_3g01411, FvH4_3g01430, FvH4_3g01550, FvH4_3g03760, FvH4_3g04120, FvH4_3g08840, FvH4_3g11430, FvH4_3g17191, FvH4_3g17390, FvH4_3g20840, FvH4_3g21810, FvH4_3g25420, FvH4_3g26560, FvH4_3g28490, FvH4_3g29170, FvH4_3g29940, FvH4_3g34140, FvH4_3g40520,
FvH4_3g43600, FvH4_3g44080, FvH4_3g44690, FvH4_4g02340, FvH4_4g03900, FvH4_4g04470, FvH4_4g05311, FvH4_4g05430, FvH4_4g08010, FvH4_4g08820, FvH4_4g12750, FvH4_4g18050, FvH4_4g20700, FvH4_4g22020, FvH4_4g26460, FvH4_4g30180, FvH4_4g31050, FvH4_4g35300, FvH4_5g01190, FvH4_5g02310, FvH4_5g02810, FvH4_5g05750, FvH4_5g06060, FvH4_5g07090, FvH4_5g10720,
FvH4_5g12660, FvH4_5g13280, FvH4_5g13910, FvH4_5g16830, FvH4_5g19940, FvH4_5g22980, FvH4_5g24540, FvH4_5g24640, FvH4_5g26810, FvH4_5g27310, FvH4_5g27363, FvH4_5g27440, FvH4_5g29990, FvH4_5g31170, FvH4_5g34860, FvH4_5g36800, FvH4_5g38850, FvH4_5g39110, FvH4_6g00740, FvH4_6g01620, FvH4_6g01870, FvH4_6g02710, FvH4_6g02760, FvH4_6g02790, FvH4_6g06290,
FvH4_6g07840, FvH4_6g08390, FvH4_6g09910, FvH4_6g11380, FvH4_6g17790, FvH4_6g21050, FvH4_6g21530, FvH4_6g22490, FvH4_6g26540, FvH4_6g32280, FvH4_6g32930, FvH4_6g34320, FvH4_6g36310, FvH4_6g36320, FvH4_6g42580, FvH4_6g43540, FvH4_6g43760, FvH4_6g45470, FvH4_6g49790, FvH4_6g50670, FvH4_7g00190, FvH4_7g02040, FvH4_7g04391, FvH4_7g06860, FvH4_7g08280,
FvH4_7g08380, FvH4_7g09570, FvH4_7g09571, FvH4_7g12170, FvH4_7g12660, FvH4_7g16370, FvH4_7g16681, FvH4_7g18750, FvH4_7g19090, FvH4_7g19850, FvH4_7g24541, FvH4_7g31570, FvH4_7g31710, FvH4_7g32150, FvH4_7g32890, FvH4_7g33450, FvH4_7g33620

Nucleosome remodeling (78):
FvH4_5g25400, FvH4_4g01960, FvH4_2g15320, FvH4_5g08160, FvH4_4g21770, FvH4_5g14341, FvH4_3g41660, FvH4_2g01180, FvH4_3g08980, FvH4_1g26770, FvH4_6g52660, FvH4_1g24690, FvH4_3g39740, FvH4_5g14040, FvH4_4g17030, FvH4_2g21200, FvH4_4g36060, FvH4_4g17400, FvH4_3g02280, FvH4_6g07480, FvH4_6g26480, FvH4_7g09450, FvH4_6g50560, FvH4_3g22980, FvH4_7g14720,
FvH4_2g08620, FvH4_6g42970, FvH4_3g34140, FvH4_1g04170, FvH4_2g27500, FvH4_6g24570, FvH4_3g46101, FvH4_4g00520, FvH4_2g19160, FvH4_4g19561, FvH4_4g37270, FvH4_2g18540, FvH4_2g06200, FvH4_6g35710, FvH4_5g29290, FvH4_2g30480, FvH4_3g01090, FvH4_3g12610, FvH4_7g33430, FvH4_5g15860, FvH4_2g29940, FvH4_1g17590, FvH4_1g11970, FvH4_7g26110, FvH4_7g01150,
FvH4_1g25450, FvH4_5g08750, FvH4_3g15170, FvH4_7g34300, FvH4_2g23530, FvH4_7g02950, FvH4_4g21690, FvH4_2g10790, FvH4_5g19090, FvH4_4g14970, FvH4_6g50670, FvH4_3g17390, FvH4_6g01581, FvH4_3g28110, FvH4_5g23580, FvH4_6g46950, FvH4_5g39030, FvH4_6g53310, FvH4_3g04580, FvH4_3g30100, FvH4_3g08620, FvH4_2g16690, FvH4_7g22790, FvH4_3g23530, FvH4_6g26700,
FvH4_2g40920, FvH4_4g03180, FvH4_3g28290

DNA methylation (78):
FvH4_4g13080, FvH4_4g08050, FvH4_1g12391, FvH4_4g08040, FvH4_5g35420, FvH4_6g24480, FvH4_5g12830, FvH4_3g36180, FvH4_6g24040, FvH4_2g10320, FvH4_5g08810, FvH4_4g10720, FvH4_4g03700, FvH4_5g27270, FvH4_1g10300, FvH4_3g04410, FvH4_7g25190, FvH4_6g07060, FvH4_3g22520, FvH4_3g36250, FvH4_6g30450, FvH4_2g09760, FvH4_1g07250, FvH4_3g19240, FvH4_4g22630,
FvH4_7g18411, FvH4_6g30540, FvH4_7g31551, FvH4_2g20121, FvH4_3g35002, FvH4_5g24020, FvH4_6g42040, FvH4_1g03020, FvH4_4g06240, FvH4_6g32282, FvH4_4g00760, FvH4_4g23220, FvH4_6g28780, FvH4_6g42820, FvH4_5g23610, FvH4_5g28960, FvH4_2g10170, FvH4_2g07790, FvH4_1g25920, FvH4_7g04840, FvH4_6g30300, FvH4_5g29900, FvH4_6g17860, FvH4_2g36260, FvH4_1g13430,
FvH4_2g35340, FvH4_5g05070, FvH4_1g28290, FvH4_3g27260, FvH4_5g26010, FvH4_1g12170, FvH4_3g23250, FvH4_5g32450, FvH4_6g51110, FvH4_1g00970, FvH4_2g39560, FvH4_3g11980, FvH4_7g07980, FvH4_5g09600, FvH4_2g36510, FvH4_2g18930, FvH4_3g19120, FvH4_3g23690, FvH4_3g18560, FvH4_6g50980, FvH4_7g22690, FvH4_4g02900, FvH4_5g23140, FvH4_2g30780, FvH4_4g02890,
FvH4_3g35010, FvH4_2g24220, FvH4_6g29820

Organelle machinery (4):
FvH4_2g04600, FvH4_4g25530, FvH4_7g06800, FvH4_7g08300

MapMan bin: Chromatin organisation
Identifier: 12
Child terms with annotated genes: Chromatin organisation > chromatin structure (56); Chromatin organisation > histone chaperone activities (38); Chromatin organisation > post-translational histone modification (167); Chromatin organisation > nucleosome remodeling (78); Chromatin organisation > DNA methylation (78); Chromatin organisation > organelle machinery (4)
